Pathway: beta-Lactam resistance - Gemmatimonas aurantiaca
KEGG pathway gau01501
Organism: Gemmatimonas aurantiaca (Prokaryotes > Bacteria > Gemmatimonadota > Gemmatimonas)
The steps and any description are KEGG's general ones. This genome's genes are matched to them by orthology.
Class: Human Diseases > Drug resistance: antimicrobial

## Interactions and regulation (reference wiring, genes placed by orthology)
  Key: -> activation, -| inhibition, => induced expression, =| repressed expression, --- binding, -+- dissociation, ..> indirect effect, -/- lost interaction, ... state change.
  GAU_1046 [nagZ] -| GAU_0984 [blaI] group (GAU_0984 [blaI], GAU_0800 [blaI], GAU_1008 [blaI], GAU_2101 [blaI]) (indirect effect)
  GAU_0984 [blaI] group =| GAU_3209 [penP]
  GAU_3209 [penP] -| beta-Lactam antibiotics
  beta-Lactam antibiotics -| GAU_0644 [mrcA]; mrdA; ftsI; the complex of GAU_2990 [acrB] + GAU_2991 [acrA] group (GAU_2991 [acrA], GAU_2639 [acrA], GAU_3606 [acrA], GAU_2873 [acrA], GAU_2658 [acrA], GAU_3091 [acrA]) + GAU_0842 [tolC] group (GAU_0842 [tolC], GAU_0524 [tolC], GAU_0531 [tolC], GAU_1148 [tolC], GAU_2989 [oprM], GAU_2641 [oprM])
  beta-Lactam antibiotics -> GAU_1007 [blaR1]/GAU_2102 [blaR1]/GAU_0801 [blaR1]
  GAU_1007 [blaR1]/GAU_2102 [blaR1]/GAU_0801 [blaR1] -| GAU_0984 [blaI] group
  GAU_3231 [bla2] -| beta-Lactam antibiotics

## Genes
  GAU_1046: beta-N-acetylhexosaminidase [K01207; EC 3.2.1.52]
  GAU_1007: hypothetical membrane protein [K02172]
  GAU_2102: hypothetical membrane protein [K02172]
  GAU_0801: hypothetical membrane protein [K02172]
  GAU_0984: BlaI family transcriptional regulator [K02171]
  GAU_0800: BlaI family transcriptional regulator [K02171]
  GAU_1008: BlaI family transcriptional regulator [K02171]
  GAU_2101: BlaI family transcriptional regulator [K02171]
  GAU_3209: putative beta-lactamase precursor [K17836; EC 3.5.2.6]
  GAU_2991: multidrug resistance protein [K03585]
  GAU_2639: secretion protein HlyD family protein [K03585]
  GAU_3606: putative cation/multidrug efflux pump [K03585]
  GAU_2873: secretion protein HlyD family protein [K03585]
  GAU_2658: secretion protein HlyD family protein [K03585]
  GAU_3091: secretion protein HlyD family protein [K03585]
  GAU_2990: multidrug resistance protein [K18138]
  GAU_2989: outer membrane efflux protein [K18139]
  GAU_2641: outer membrane efflux protein [K18139]
  GAU_0842: outer membrane efflux protein [K12340]
  GAU_0524: outer membrane efflux protein [K12340]
  GAU_0531: outer membrane efflux protein [K12340]
  GAU_1148: outer membrane efflux protein [K12340]
  GAU_0644: penicillin-binding protein [K05366; EC 2.4.99.28, 3.4.16.4]
  mrdA (GAU_1758): penicillin-binding protein 2 [K05515; EC 3.4.16.4]
  ftsI (GAU_1422): cell division protein FtsI [K03587; EC 3.4.16.4]
  GAU_3231: hypothetical protein [K17837; EC 3.5.2.6]

## Modules complete in this genome
  beta-Lactam resistance, Bla system (M00627)
